Glycerolipid metabolism in Cebus imitator

Class: Lipid metabolism. Proteins placed by automatic annotation (unreviewed entries).

Member: diacylglycerol kinase (ATP) (EC 2.7.1.107). Genes: DGKD (A0A2K5RGM9), DGKH (A0A2K5RTF5)
  a 1,2-diacyl-sn-glycerol + ATP = a 1,2-diacyl-sn-glycero-3-phosphate + ADP + H(+) [RHEA:10272]
  1,2-di-(9Z-octadecenoyl)-sn-glycerol + ATP = 1,2-di-(9Z-octadecenoyl)-sn-glycero-3-phosphate + ADP + H(+) [RHEA:40327]
Member: diacylglycerol kinase (ATP) (EC 2.7.1.107); ceramide kinase (EC 2.7.1.138); acylglycerol kinase (EC 2.7.1.94). Genes: AGK (A0A2K5S9R5)
  a 1,2-diacyl-sn-glycerol + ATP = a 1,2-diacyl-sn-glycero-3-phosphate + ADP + H(+) [RHEA:10272]
  1,2-di-(9Z-octadecenoyl)-sn-glycerol + ATP = 1,2-di-(9Z-octadecenoyl)-sn-glycero-3-phosphate + ADP + H(+) [RHEA:40327]
  a 2-acylglycerol + ATP = a 2-acyl-sn-glycerol 3-phosphate + ADP + H(+) [RHEA:39847]
  1-hexadecanoyl-sn-glycerol + ATP = 1-hexadecanoyl-sn-glycero-3-phosphate + ADP + H(+) [RHEA:43308]
  N-(hexanoyl)sphing-4-enine + ATP = N-hexanoylsphing-4-enine 1-phosphate + ADP + H(+) [RHEA:43312]
  2-(5Z,8Z,11Z,14Z-eicosatetraenoyl)-glycerol + ATP = 2-(5Z,8Z,11Z,14Z-eicosatetraenoyl)-sn-glycero-3-phosphate + ADP + H(+) [RHEA:43316]
  1-(9Z-octadecenoyl)-sn-glycerol + ATP = 1-(9Z-octadecenoyl)-sn-glycero-3-phosphate + ADP + H(+) [RHEA:41079]
  a 1-acyl-sn-glycerol + ATP = a 1-acyl-sn-glycero-3-phosphate + ADP + H(+) [RHEA:33747]
  1-(5Z,8Z,11Z,14Z-eicosatetraenoyl)-sn-glycerol + ATP = 1-(5Z,8Z,11Z,14Z-eicosatetraenoyl)-sn-glycero-3-phosphate + ADP + H(+) [RHEA:43328]
  an N-acylsphing-4-enine + ATP = an N-acylsphing-4-enine 1-phosphate + ADP + H(+) [RHEA:17929]
  a monoacylglycerol + ATP = a monoacyl-sn-glycero-3-phosphate + ADP + H(+) [RHEA:19293]
Member: diacylglycerol kinase (ATP) (EC 2.7.1.107). Genes: DGKI (A0A2K5RKE4)
  a 1,2-diacyl-sn-glycerol + ATP = a 1,2-diacyl-sn-glycero-3-phosphate + ADP + H(+) [RHEA:10272]
  1,2-di-(9Z-octadecenoyl)-sn-glycerol + ATP = 1,2-di-(9Z-octadecenoyl)-sn-glycero-3-phosphate + ADP + H(+) [RHEA:40327]
  1-octadecanoyl-2-(5Z,8Z,11Z,14Z-eicosatetraenoyl)-sn-glycerol + ATP = 1-octadecanoyl-2-(5Z,8Z,11Z,14Z-eicosatetraenoyl)-sn-glycero-3-phosphate + ADP + H(+) [RHEA:40323]
Member: diacylglycerol kinase (ATP) (EC 2.7.1.107); alkylglycerol kinase (EC 2.7.1.93). Genes: DGKQ (A0A2K5RC22)
  a 1,2-diacyl-sn-glycerol + ATP = a 1,2-diacyl-sn-glycero-3-phosphate + ADP + H(+) [RHEA:10272]
  1,2-di-(9Z-octadecenoyl)-sn-glycerol + ATP = 1,2-di-(9Z-octadecenoyl)-sn-glycero-3-phosphate + ADP + H(+) [RHEA:40327]
  1-octadecanoyl-2-(5Z,8Z,11Z,14Z-eicosatetraenoyl)-sn-glycerol + ATP = 1-octadecanoyl-2-(5Z,8Z,11Z,14Z-eicosatetraenoyl)-sn-glycero-3-phosphate + ADP + H(+) [RHEA:40323]
  1-O-hexadecyl-sn-glycerol + ATP = 1-O-hexadecyl-sn-glycero-3-phosphate + ADP + H(+) [RHEA:41672]
  1-O-alkyl-2-acyl-sn-glycerol + ATP = 1-O-alkyl-2-acyl-sn-glycero-3-phosphate + ADP + H(+) [RHEA:44072]
  a 1-O-alkyl-sn-glycerol + ATP = a 1-O-alkyl-sn-glycero-3-phosphate + ADP + H(+) [RHEA:16937]
  1-O-hexadecyl-2-acetyl-sn-glycerol + ATP = 1-O-hexadecyl-2-acetyl-sn-glycero-3-phosphate + ADP + H(+) [RHEA:41676]
Member: diacylglycerol kinase (ATP) (EC 2.7.1.107); alkylglycerol kinase (EC 2.7.1.93). Genes: DGKZ (A0A2K5QS37)
  a 1,2-diacyl-sn-glycerol + ATP = a 1,2-diacyl-sn-glycero-3-phosphate + ADP + H(+) [RHEA:10272]
  1,2-di-(9Z-octadecenoyl)-sn-glycerol + ATP = 1,2-di-(9Z-octadecenoyl)-sn-glycero-3-phosphate + ADP + H(+) [RHEA:40327]
  1-octadecanoyl-2-(5Z,8Z,11Z,14Z-eicosatetraenoyl)-sn-glycerol + ATP = 1-octadecanoyl-2-(5Z,8Z,11Z,14Z-eicosatetraenoyl)-sn-glycero-3-phosphate + ADP + H(+) [RHEA:40323]
  1,2-didecanoyl-sn-glycerol + ATP = 1,2-didecanoyl-sn-glycero-3-phosphate + ADP + H(+) [RHEA:43428]
  a 1-O-alkyl-sn-glycerol + ATP = a 1-O-alkyl-sn-glycero-3-phosphate + ADP + H(+) [RHEA:16937]
  1-O-hexadecyl-sn-glycerol + ATP = 1-O-hexadecyl-sn-glycero-3-phosphate + ADP + H(+) [RHEA:41672]
  1-O-hexadecyl-2-acetyl-sn-glycerol + ATP = 1-O-hexadecyl-2-acetyl-sn-glycero-3-phosphate + ADP + H(+) [RHEA:41676]
  1-O-alkyl-2-acyl-sn-glycerol + ATP = 1-O-alkyl-2-acyl-sn-glycero-3-phosphate + ADP + H(+) [RHEA:44072]
  1-O-hexadecyl-2-(5Z,8Z,11Z,14Z-eicosatetraenoyl)-sn-glycerol + ATP = 1-O-hexadecyl-2-(5Z,8Z,11Z,14Z-eicosatetraenoyl)-sn-glycero-3-phosphate + ADP + H(+) [RHEA:40403]
  1-hexadecanoyl-2-(9Z-octadecenoyl)-sn-glycerol + ATP = 1-hexadecanoyl-2-(9Z-octadecenoyl)-sn-glycero-3-phosphate + ADP + H(+) [RHEA:43416]
  1-O-hexadecyl-2-(9Z-octadecenoyl)-sn-glycerol + ATP = 1-O-hexadecyl-2-(9Z-octadecenoyl)-sn-glycero-3-phosphate + ADP + H(+) [RHEA:40407]
  1,2-di-(5Z,8Z,11Z,14Z)-eicosatetraenoyl-sn-glycerol + ATP = 1,2-di-(5Z,8Z,11Z,14Z)-eicosatetraenoyl-sn-glycero-3-phosphate + ADP + H(+) [RHEA:40351]
  1-hexadecanoyl-2-(5Z,8Z,11Z,14Z-eicosatetraenoyl)-sn-glycerol + ATP = 1-hexadecanoyl-2-(5Z,8Z,11Z,14Z-eicosatetraenoyl)-sn-glycero-3-phosphate + ADP + H(+) [RHEA:40335]
  1-eicosanoyl-2-(5Z,8Z,11Z,14Z)-eicosatetraenoyl-sn-glycerol + ATP = 1-eicosanoyl-2-(5Z,8Z,11Z,14Z)-eicosatetraenoyl-sn-glycero-3-phosphate + ADP + H(+) [RHEA:40331]
  1-(9Z-octadecenoyl)-2-hexadecanoyl-sn-glycerol + ATP = 1-(9Z)-octadecenoyl-2-hexadecanoyl-sn-glycero-3-phosphate + ADP + H(+) [RHEA:43420]
  1,2-ditetradecanoyl-sn-glycerol + ATP = 1,2-ditetradecanoyl-sn-glycero-3-phosphate + ADP + H(+) [RHEA:43444]
  1-octadecanoyl-2-(9Z-octadecenoyl)-sn-glycerol + ATP = 1-octadecanoyl-2-(9Z-octadecenoyl)-sn-glycero-3-phosphate + ADP + H(+) [RHEA:43424]
  1-octadecanoyl-2-(4Z,7Z,10Z,13Z,16Z,19Z-docosahexaenoyl)-sn-glycerol + ATP = 1-octadecanoyl-2-(4Z,7Z,10Z,13Z,16Z,19Z-docosahexaenoyl)-sn-glycero-3-phosphate + ADP + H(+) [RHEA:40359]
Member: diacylglycerol kinase (ATP) (EC 2.7.1.107); alkylglycerol kinase (EC 2.7.1.93). Genes: DGKA (A0A2K5RVP9)
  a 1,2-diacyl-sn-glycerol + ATP = a 1,2-diacyl-sn-glycero-3-phosphate + ADP + H(+) [RHEA:10272]
  1,2-di-(9Z-octadecenoyl)-sn-glycerol + ATP = 1,2-di-(9Z-octadecenoyl)-sn-glycero-3-phosphate + ADP + H(+) [RHEA:40327]
  1-octadecanoyl-2-(5Z,8Z,11Z,14Z-eicosatetraenoyl)-sn-glycerol + ATP = 1-octadecanoyl-2-(5Z,8Z,11Z,14Z-eicosatetraenoyl)-sn-glycero-3-phosphate + ADP + H(+) [RHEA:40323]
  1,2-didecanoyl-sn-glycerol + ATP = 1,2-didecanoyl-sn-glycero-3-phosphate + ADP + H(+) [RHEA:43428]
  a 1-O-alkyl-sn-glycerol + ATP = a 1-O-alkyl-sn-glycero-3-phosphate + ADP + H(+) [RHEA:16937]
  1-O-hexadecyl-sn-glycerol + ATP = 1-O-hexadecyl-sn-glycero-3-phosphate + ADP + H(+) [RHEA:41672]
  1-O-hexadecyl-2-acetyl-sn-glycerol + ATP = 1-O-hexadecyl-2-acetyl-sn-glycero-3-phosphate + ADP + H(+) [RHEA:41676]
  1-O-alkyl-2-acyl-sn-glycerol + ATP = 1-O-alkyl-2-acyl-sn-glycero-3-phosphate + ADP + H(+) [RHEA:44072]
  1-O-hexadecyl-2-(5Z,8Z,11Z,14Z-eicosatetraenoyl)-sn-glycerol + ATP = 1-O-hexadecyl-2-(5Z,8Z,11Z,14Z-eicosatetraenoyl)-sn-glycero-3-phosphate + ADP + H(+) [RHEA:40403]
  1-hexadecanoyl-2-(9Z-octadecenoyl)-sn-glycerol + ATP = 1-hexadecanoyl-2-(9Z-octadecenoyl)-sn-glycero-3-phosphate + ADP + H(+) [RHEA:43416]
  1-O-hexadecyl-2-(9Z-octadecenoyl)-sn-glycerol + ATP = 1-O-hexadecyl-2-(9Z-octadecenoyl)-sn-glycero-3-phosphate + ADP + H(+) [RHEA:40407]
  2-(9Z-octadecenoyl)-glycerol + ATP = 2-(9Z-octadecenoyl)-sn-glycero-3-phosphate + ADP + H(+) [RHEA:63328]
  1,2-dihexadecanoyl-sn-glycerol + ATP = 1,2-dihexadecanoyl-sn-glycero-3-phosphate + ADP + H(+) [RHEA:63324]
Member: diacylglycerol kinase (ATP) (EC 2.7.1.107); alkylglycerol kinase (EC 2.7.1.93). Genes: DGKA (A0A2K5RVI5)
  a 1,2-diacyl-sn-glycerol + ATP = a 1,2-diacyl-sn-glycero-3-phosphate + ADP + H(+) [RHEA:10272]
  1,2-di-(9Z-octadecenoyl)-sn-glycerol + ATP = 1,2-di-(9Z-octadecenoyl)-sn-glycero-3-phosphate + ADP + H(+) [RHEA:40327]
  1-octadecanoyl-2-(5Z,8Z,11Z,14Z-eicosatetraenoyl)-sn-glycerol + ATP = 1-octadecanoyl-2-(5Z,8Z,11Z,14Z-eicosatetraenoyl)-sn-glycero-3-phosphate + ADP + H(+) [RHEA:40323]
  1,2-didecanoyl-sn-glycerol + ATP = 1,2-didecanoyl-sn-glycero-3-phosphate + ADP + H(+) [RHEA:43428]
  a 1-O-alkyl-sn-glycerol + ATP = a 1-O-alkyl-sn-glycero-3-phosphate + ADP + H(+) [RHEA:16937]
  1-O-hexadecyl-sn-glycerol + ATP = 1-O-hexadecyl-sn-glycero-3-phosphate + ADP + H(+) [RHEA:41672]
  1-O-alkyl-2-acyl-sn-glycerol + ATP = 1-O-alkyl-2-acyl-sn-glycero-3-phosphate + ADP + H(+) [RHEA:44072]
  1-O-hexadecyl-2-acetyl-sn-glycerol + ATP = 1-O-hexadecyl-2-acetyl-sn-glycero-3-phosphate + ADP + H(+) [RHEA:41676]
  1-O-hexadecyl-2-(9Z-octadecenoyl)-sn-glycerol + ATP = 1-O-hexadecyl-2-(9Z-octadecenoyl)-sn-glycero-3-phosphate + ADP + H(+) [RHEA:40407]
  1-O-hexadecyl-2-(5Z,8Z,11Z,14Z-eicosatetraenoyl)-sn-glycerol + ATP = 1-O-hexadecyl-2-(5Z,8Z,11Z,14Z-eicosatetraenoyl)-sn-glycero-3-phosphate + ADP + H(+) [RHEA:40403]
  1-hexadecanoyl-2-(9Z-octadecenoyl)-sn-glycerol + ATP = 1-hexadecanoyl-2-(9Z-octadecenoyl)-sn-glycero-3-phosphate + ADP + H(+) [RHEA:43416]
  2-(9Z-octadecenoyl)-glycerol + ATP = 2-(9Z-octadecenoyl)-sn-glycero-3-phosphate + ADP + H(+) [RHEA:63328]
  1,2-dihexadecanoyl-sn-glycerol + ATP = 1,2-dihexadecanoyl-sn-glycero-3-phosphate + ADP + H(+) [RHEA:63324]
Member: diacylglycerol kinase (ATP) (EC 2.7.1.107); alkylglycerol kinase (EC 2.7.1.93). Genes: DGKZ (A0A2K5QRX1)
  a 1,2-diacyl-sn-glycerol + ATP = a 1,2-diacyl-sn-glycero-3-phosphate + ADP + H(+) [RHEA:10272]
  1,2-di-(9Z-octadecenoyl)-sn-glycerol + ATP = 1,2-di-(9Z-octadecenoyl)-sn-glycero-3-phosphate + ADP + H(+) [RHEA:40327]
  1-octadecanoyl-2-(5Z,8Z,11Z,14Z-eicosatetraenoyl)-sn-glycerol + ATP = 1-octadecanoyl-2-(5Z,8Z,11Z,14Z-eicosatetraenoyl)-sn-glycero-3-phosphate + ADP + H(+) [RHEA:40323]
  1,2-didecanoyl-sn-glycerol + ATP = 1,2-didecanoyl-sn-glycero-3-phosphate + ADP + H(+) [RHEA:43428]
  a 1-O-alkyl-sn-glycerol + ATP = a 1-O-alkyl-sn-glycero-3-phosphate + ADP + H(+) [RHEA:16937]
  1-O-alkyl-2-acyl-sn-glycerol + ATP = 1-O-alkyl-2-acyl-sn-glycero-3-phosphate + ADP + H(+) [RHEA:44072]
  1-O-hexadecyl-sn-glycerol + ATP = 1-O-hexadecyl-sn-glycero-3-phosphate + ADP + H(+) [RHEA:41672]
  1-O-hexadecyl-2-acetyl-sn-glycerol + ATP = 1-O-hexadecyl-2-acetyl-sn-glycero-3-phosphate + ADP + H(+) [RHEA:41676]
  1-O-hexadecyl-2-(5Z,8Z,11Z,14Z-eicosatetraenoyl)-sn-glycerol + ATP = 1-O-hexadecyl-2-(5Z,8Z,11Z,14Z-eicosatetraenoyl)-sn-glycero-3-phosphate + ADP + H(+) [RHEA:40403]
  1-hexadecanoyl-2-(9Z-octadecenoyl)-sn-glycerol + ATP = 1-hexadecanoyl-2-(9Z-octadecenoyl)-sn-glycero-3-phosphate + ADP + H(+) [RHEA:43416]
  1-O-hexadecyl-2-(9Z-octadecenoyl)-sn-glycerol + ATP = 1-O-hexadecyl-2-(9Z-octadecenoyl)-sn-glycero-3-phosphate + ADP + H(+) [RHEA:40407]
  1-hexadecanoyl-2-(5Z,8Z,11Z,14Z-eicosatetraenoyl)-sn-glycerol + ATP = 1-hexadecanoyl-2-(5Z,8Z,11Z,14Z-eicosatetraenoyl)-sn-glycero-3-phosphate + ADP + H(+) [RHEA:40335]
  1-eicosanoyl-2-(5Z,8Z,11Z,14Z)-eicosatetraenoyl-sn-glycerol + ATP = 1-eicosanoyl-2-(5Z,8Z,11Z,14Z)-eicosatetraenoyl-sn-glycero-3-phosphate + ADP + H(+) [RHEA:40331]
  1,2-di-(5Z,8Z,11Z,14Z)-eicosatetraenoyl-sn-glycerol + ATP = 1,2-di-(5Z,8Z,11Z,14Z)-eicosatetraenoyl-sn-glycero-3-phosphate + ADP + H(+) [RHEA:40351]
  1,2-ditetradecanoyl-sn-glycerol + ATP = 1,2-ditetradecanoyl-sn-glycero-3-phosphate + ADP + H(+) [RHEA:43444]
  1-(9Z-octadecenoyl)-2-hexadecanoyl-sn-glycerol + ATP = 1-(9Z)-octadecenoyl-2-hexadecanoyl-sn-glycero-3-phosphate + ADP + H(+) [RHEA:43420]
  1-octadecanoyl-2-(4Z,7Z,10Z,13Z,16Z,19Z-docosahexaenoyl)-sn-glycerol + ATP = 1-octadecanoyl-2-(4Z,7Z,10Z,13Z,16Z,19Z-docosahexaenoyl)-sn-glycero-3-phosphate + ADP + H(+) [RHEA:40359]
  1-octadecanoyl-2-(9Z-octadecenoyl)-sn-glycerol + ATP = 1-octadecanoyl-2-(9Z-octadecenoyl)-sn-glycero-3-phosphate + ADP + H(+) [RHEA:43424]
Member: diacylglycerol kinase (ATP) (EC 2.7.1.107). Genes: DGKG (A0A2K5R3H9)
  a 1,2-diacyl-sn-glycerol + ATP = a 1,2-diacyl-sn-glycero-3-phosphate + ADP + H(+) [RHEA:10272]
  1,2-di-(9Z-octadecenoyl)-sn-glycerol + ATP = 1,2-di-(9Z-octadecenoyl)-sn-glycero-3-phosphate + ADP + H(+) [RHEA:40327]
  1-octadecanoyl-2-(5Z,8Z,11Z,14Z-eicosatetraenoyl)-sn-glycerol + ATP = 1-octadecanoyl-2-(5Z,8Z,11Z,14Z-eicosatetraenoyl)-sn-glycero-3-phosphate + ADP + H(+) [RHEA:40323]
  1,2-didecanoyl-sn-glycerol + ATP = 1,2-didecanoyl-sn-glycero-3-phosphate + ADP + H(+) [RHEA:43428]
  1-octadecanoyl-2-(9Z,12Z)-octadecadienoyl-sn-glycerol + ATP = 1-octadecanoyl-2-(9Z,12Z-octadecadienoyl)-sn-glycero-3-phosphate + ADP + H(+) [RHEA:40339]
Member: diacylglycerol kinase (ATP) (EC 2.7.1.107); alkylglycerol kinase (EC 2.7.1.93). Genes: DGKZ (A0A2K5QS19)
  a 1,2-diacyl-sn-glycerol + ATP = a 1,2-diacyl-sn-glycero-3-phosphate + ADP + H(+) [RHEA:10272]
  1,2-di-(9Z-octadecenoyl)-sn-glycerol + ATP = 1,2-di-(9Z-octadecenoyl)-sn-glycero-3-phosphate + ADP + H(+) [RHEA:40327]
  1-octadecanoyl-2-(5Z,8Z,11Z,14Z-eicosatetraenoyl)-sn-glycerol + ATP = 1-octadecanoyl-2-(5Z,8Z,11Z,14Z-eicosatetraenoyl)-sn-glycero-3-phosphate + ADP + H(+) [RHEA:40323]
  1,2-didecanoyl-sn-glycerol + ATP = 1,2-didecanoyl-sn-glycero-3-phosphate + ADP + H(+) [RHEA:43428]
  1-O-hexadecyl-sn-glycerol + ATP = 1-O-hexadecyl-sn-glycero-3-phosphate + ADP + H(+) [RHEA:41672]
  1-O-alkyl-2-acyl-sn-glycerol + ATP = 1-O-alkyl-2-acyl-sn-glycero-3-phosphate + ADP + H(+) [RHEA:44072]
  a 1-O-alkyl-sn-glycerol + ATP = a 1-O-alkyl-sn-glycero-3-phosphate + ADP + H(+) [RHEA:16937]
  1-O-hexadecyl-2-acetyl-sn-glycerol + ATP = 1-O-hexadecyl-2-acetyl-sn-glycero-3-phosphate + ADP + H(+) [RHEA:41676]
  1-O-hexadecyl-2-(9Z-octadecenoyl)-sn-glycerol + ATP = 1-O-hexadecyl-2-(9Z-octadecenoyl)-sn-glycero-3-phosphate + ADP + H(+) [RHEA:40407]
  1-O-hexadecyl-2-(5Z,8Z,11Z,14Z-eicosatetraenoyl)-sn-glycerol + ATP = 1-O-hexadecyl-2-(5Z,8Z,11Z,14Z-eicosatetraenoyl)-sn-glycero-3-phosphate + ADP + H(+) [RHEA:40403]
  1-hexadecanoyl-2-(9Z-octadecenoyl)-sn-glycerol + ATP = 1-hexadecanoyl-2-(9Z-octadecenoyl)-sn-glycero-3-phosphate + ADP + H(+) [RHEA:43416]
  1,2-di-(5Z,8Z,11Z,14Z)-eicosatetraenoyl-sn-glycerol + ATP = 1,2-di-(5Z,8Z,11Z,14Z)-eicosatetraenoyl-sn-glycero-3-phosphate + ADP + H(+) [RHEA:40351]
  1-eicosanoyl-2-(5Z,8Z,11Z,14Z)-eicosatetraenoyl-sn-glycerol + ATP = 1-eicosanoyl-2-(5Z,8Z,11Z,14Z)-eicosatetraenoyl-sn-glycero-3-phosphate + ADP + H(+) [RHEA:40331]
  1-hexadecanoyl-2-(5Z,8Z,11Z,14Z-eicosatetraenoyl)-sn-glycerol + ATP = 1-hexadecanoyl-2-(5Z,8Z,11Z,14Z-eicosatetraenoyl)-sn-glycero-3-phosphate + ADP + H(+) [RHEA:40335]
  1,2-ditetradecanoyl-sn-glycerol + ATP = 1,2-ditetradecanoyl-sn-glycero-3-phosphate + ADP + H(+) [RHEA:43444]
  1-(9Z-octadecenoyl)-2-hexadecanoyl-sn-glycerol + ATP = 1-(9Z)-octadecenoyl-2-hexadecanoyl-sn-glycero-3-phosphate + ADP + H(+) [RHEA:43420]
  1-octadecanoyl-2-(9Z-octadecenoyl)-sn-glycerol + ATP = 1-octadecanoyl-2-(9Z-octadecenoyl)-sn-glycero-3-phosphate + ADP + H(+) [RHEA:43424]
  1-octadecanoyl-2-(4Z,7Z,10Z,13Z,16Z,19Z-docosahexaenoyl)-sn-glycerol + ATP = 1-octadecanoyl-2-(4Z,7Z,10Z,13Z,16Z,19Z-docosahexaenoyl)-sn-glycero-3-phosphate + ADP + H(+) [RHEA:40359]
Member: diacylglycerol kinase (ATP) (EC 2.7.1.107); alkylglycerol kinase (EC 2.7.1.93). Genes: DGKA (A0A2K5RVN5)
  a 1,2-diacyl-sn-glycerol + ATP = a 1,2-diacyl-sn-glycero-3-phosphate + ADP + H(+) [RHEA:10272]
  1,2-di-(9Z-octadecenoyl)-sn-glycerol + ATP = 1,2-di-(9Z-octadecenoyl)-sn-glycero-3-phosphate + ADP + H(+) [RHEA:40327]
  1-octadecanoyl-2-(5Z,8Z,11Z,14Z-eicosatetraenoyl)-sn-glycerol + ATP = 1-octadecanoyl-2-(5Z,8Z,11Z,14Z-eicosatetraenoyl)-sn-glycero-3-phosphate + ADP + H(+) [RHEA:40323]
  1,2-didecanoyl-sn-glycerol + ATP = 1,2-didecanoyl-sn-glycero-3-phosphate + ADP + H(+) [RHEA:43428]
  1-O-alkyl-2-acyl-sn-glycerol + ATP = 1-O-alkyl-2-acyl-sn-glycero-3-phosphate + ADP + H(+) [RHEA:44072]
  a 1-O-alkyl-sn-glycerol + ATP = a 1-O-alkyl-sn-glycero-3-phosphate + ADP + H(+) [RHEA:16937]
  1-O-hexadecyl-sn-glycerol + ATP = 1-O-hexadecyl-sn-glycero-3-phosphate + ADP + H(+) [RHEA:41672]
  1-O-hexadecyl-2-acetyl-sn-glycerol + ATP = 1-O-hexadecyl-2-acetyl-sn-glycero-3-phosphate + ADP + H(+) [RHEA:41676]
  1-O-hexadecyl-2-(9Z-octadecenoyl)-sn-glycerol + ATP = 1-O-hexadecyl-2-(9Z-octadecenoyl)-sn-glycero-3-phosphate + ADP + H(+) [RHEA:40407]
  1-O-hexadecyl-2-(5Z,8Z,11Z,14Z-eicosatetraenoyl)-sn-glycerol + ATP = 1-O-hexadecyl-2-(5Z,8Z,11Z,14Z-eicosatetraenoyl)-sn-glycero-3-phosphate + ADP + H(+) [RHEA:40403]
  1-hexadecanoyl-2-(9Z-octadecenoyl)-sn-glycerol + ATP = 1-hexadecanoyl-2-(9Z-octadecenoyl)-sn-glycero-3-phosphate + ADP + H(+) [RHEA:43416]
  2-(9Z-octadecenoyl)-glycerol + ATP = 2-(9Z-octadecenoyl)-sn-glycero-3-phosphate + ADP + H(+) [RHEA:63328]
  1,2-dihexadecanoyl-sn-glycerol + ATP = 1,2-dihexadecanoyl-sn-glycero-3-phosphate + ADP + H(+) [RHEA:63324]
Member: diacylglycerol kinase (ATP) (EC 2.7.1.107); alkylglycerol kinase (EC 2.7.1.93). Genes: DGKZ (A0A2K5QRU4)
  a 1,2-diacyl-sn-glycerol + ATP = a 1,2-diacyl-sn-glycero-3-phosphate + ADP + H(+) [RHEA:10272]
  1,2-di-(9Z-octadecenoyl)-sn-glycerol + ATP = 1,2-di-(9Z-octadecenoyl)-sn-glycero-3-phosphate + ADP + H(+) [RHEA:40327]
  1-octadecanoyl-2-(5Z,8Z,11Z,14Z-eicosatetraenoyl)-sn-glycerol + ATP = 1-octadecanoyl-2-(5Z,8Z,11Z,14Z-eicosatetraenoyl)-sn-glycero-3-phosphate + ADP + H(+) [RHEA:40323]
  1,2-didecanoyl-sn-glycerol + ATP = 1,2-didecanoyl-sn-glycero-3-phosphate + ADP + H(+) [RHEA:43428]
  1-O-alkyl-2-acyl-sn-glycerol + ATP = 1-O-alkyl-2-acyl-sn-glycero-3-phosphate + ADP + H(+) [RHEA:44072]
  1-O-hexadecyl-2-acetyl-sn-glycerol + ATP = 1-O-hexadecyl-2-acetyl-sn-glycero-3-phosphate + ADP + H(+) [RHEA:41676]
  1-O-hexadecyl-sn-glycerol + ATP = 1-O-hexadecyl-sn-glycero-3-phosphate + ADP + H(+) [RHEA:41672]
  a 1-O-alkyl-sn-glycerol + ATP = a 1-O-alkyl-sn-glycero-3-phosphate + ADP + H(+) [RHEA:16937]
  1-O-hexadecyl-2-(5Z,8Z,11Z,14Z-eicosatetraenoyl)-sn-glycerol + ATP = 1-O-hexadecyl-2-(5Z,8Z,11Z,14Z-eicosatetraenoyl)-sn-glycero-3-phosphate + ADP + H(+) [RHEA:40403]
  1-hexadecanoyl-2-(9Z-octadecenoyl)-sn-glycerol + ATP = 1-hexadecanoyl-2-(9Z-octadecenoyl)-sn-glycero-3-phosphate + ADP + H(+) [RHEA:43416]
  1-O-hexadecyl-2-(9Z-octadecenoyl)-sn-glycerol + ATP = 1-O-hexadecyl-2-(9Z-octadecenoyl)-sn-glycero-3-phosphate + ADP + H(+) [RHEA:40407]
  1,2-di-(5Z,8Z,11Z,14Z)-eicosatetraenoyl-sn-glycerol + ATP = 1,2-di-(5Z,8Z,11Z,14Z)-eicosatetraenoyl-sn-glycero-3-phosphate + ADP + H(+) [RHEA:40351]
  1-hexadecanoyl-2-(5Z,8Z,11Z,14Z-eicosatetraenoyl)-sn-glycerol + ATP = 1-hexadecanoyl-2-(5Z,8Z,11Z,14Z-eicosatetraenoyl)-sn-glycero-3-phosphate + ADP + H(+) [RHEA:40335]
  1-eicosanoyl-2-(5Z,8Z,11Z,14Z)-eicosatetraenoyl-sn-glycerol + ATP = 1-eicosanoyl-2-(5Z,8Z,11Z,14Z)-eicosatetraenoyl-sn-glycero-3-phosphate + ADP + H(+) [RHEA:40331]
  1,2-ditetradecanoyl-sn-glycerol + ATP = 1,2-ditetradecanoyl-sn-glycero-3-phosphate + ADP + H(+) [RHEA:43444]
  1-octadecanoyl-2-(9Z-octadecenoyl)-sn-glycerol + ATP = 1-octadecanoyl-2-(9Z-octadecenoyl)-sn-glycero-3-phosphate + ADP + H(+) [RHEA:43424]
  1-(9Z-octadecenoyl)-2-hexadecanoyl-sn-glycerol + ATP = 1-(9Z)-octadecenoyl-2-hexadecanoyl-sn-glycero-3-phosphate + ADP + H(+) [RHEA:43420]
  1-octadecanoyl-2-(4Z,7Z,10Z,13Z,16Z,19Z-docosahexaenoyl)-sn-glycerol + ATP = 1-octadecanoyl-2-(4Z,7Z,10Z,13Z,16Z,19Z-docosahexaenoyl)-sn-glycero-3-phosphate + ADP + H(+) [RHEA:40359]
Member: diacylglycerol kinase (ATP) (EC 2.7.1.107); ceramide kinase (EC 2.7.1.138); acylglycerol kinase (EC 2.7.1.94). Genes: AGK (A0A2K5S9R9)
  a 1,2-diacyl-sn-glycerol + ATP = a 1,2-diacyl-sn-glycero-3-phosphate + ADP + H(+) [RHEA:10272]
  1,2-di-(9Z-octadecenoyl)-sn-glycerol + ATP = 1,2-di-(9Z-octadecenoyl)-sn-glycero-3-phosphate + ADP + H(+) [RHEA:40327]
  1-(9Z-octadecenoyl)-sn-glycerol + ATP = 1-(9Z-octadecenoyl)-sn-glycero-3-phosphate + ADP + H(+) [RHEA:41079]
  a 2-acylglycerol + ATP = a 2-acyl-sn-glycerol 3-phosphate + ADP + H(+) [RHEA:39847]
  1-hexadecanoyl-sn-glycerol + ATP = 1-hexadecanoyl-sn-glycero-3-phosphate + ADP + H(+) [RHEA:43308]
  N-(hexanoyl)sphing-4-enine + ATP = N-hexanoylsphing-4-enine 1-phosphate + ADP + H(+) [RHEA:43312]
  2-(5Z,8Z,11Z,14Z-eicosatetraenoyl)-glycerol + ATP = 2-(5Z,8Z,11Z,14Z-eicosatetraenoyl)-sn-glycero-3-phosphate + ADP + H(+) [RHEA:43316]
  an N-acylsphing-4-enine + ATP = an N-acylsphing-4-enine 1-phosphate + ADP + H(+) [RHEA:17929]
  a monoacylglycerol + ATP = a monoacyl-sn-glycero-3-phosphate + ADP + H(+) [RHEA:19293]
  a 1-acyl-sn-glycerol + ATP = a 1-acyl-sn-glycero-3-phosphate + ADP + H(+) [RHEA:33747]
  1-(5Z,8Z,11Z,14Z-eicosatetraenoyl)-sn-glycerol + ATP = 1-(5Z,8Z,11Z,14Z-eicosatetraenoyl)-sn-glycero-3-phosphate + ADP + H(+) [RHEA:43328]
Member: diacylglycerol O-acyltransferase (EC 2.3.1.20); retinol O-fatty-acyltransferase (EC 2.3.1.76). Genes: DGAT1 (A0A2K5R0G4)
  1,2-di-(9Z-octadecenoyl)-sn-glycerol + (9Z)-octadecenoyl-CoA = 1,2,3-tri-(9Z-octadecenoyl)-glycerol + CoA [RHEA:38219]
  an acyl-CoA + a 1,2-diacyl-sn-glycerol = a triacyl-sn-glycerol + CoA [RHEA:10868]
  1-O-(9Z-octadecyl)-3-(9Z-octadecenoyl)-glycerol + (9Z)-octadecenoyl-CoA = 1-O-(9Z-octadecenyl)-2,3-di-(9Z-octadecenoyl)glycerol + CoA [RHEA:55344]
  2-(9Z-octadecenoyl)-glycerol + (9Z)-octadecenoyl-CoA = 1,2-di-(9Z-octadecenoyl)-sn-glycerol + CoA [RHEA:37911]
  1-(9Z-octadecenoyl)-glycerol + (9Z)-octadecenoyl-CoA = 1,2-di-(9Z-octadecenoyl)-glycerol + CoA [RHEA:37915]
  1,2-di-(9Z-octadecenoyl)-sn-glycerol + hexadecanoyl-CoA = 1,2-di-(9Z)-octadecenoyl-3-hexadecanoyl-sn-glycerol + CoA [RHEA:38163]
  13-cis-retinol + hexadecanoyl-CoA = 13-cis-retinyl hexadecanoate + CoA [RHEA:55296]
  2,3-di-(9Z)-octadecenoyl-sn-glycerol + (9Z)-octadecenoyl-CoA = 1,2,3-tri-(9Z-octadecenoyl)-glycerol + CoA [RHEA:38439]
  1-O-(9Z-octadecenyl)-glycerol + (9Z)-octadecenoyl-CoA = 1-O-(9Z-octadecyl)-3-(9Z-octadecenoyl)-glycerol + CoA [RHEA:55340]
  hexadecane-1,2-diol + 2 hexadecanoyl-CoA = 1,2-O,O-dihexadecanoyl-1,2-hexadecanediol + 2 CoA [RHEA:38211]
  1-octadecanoyl-2-(5Z,8Z,11Z,14Z-eicosatetraenoyl)-sn-glycerol + (9Z)-octadecenoyl-CoA = 1-octadecanoyl-2-(5Z,8Z,11Z,14Z)-eicosatetraenoyl-3-(9Z)-octadecenoyl-sn-glycerol + CoA [RHEA:38307]
  all-trans-retinol + hexadecanoyl-CoA = all-trans-retinyl hexadecanoate + CoA [RHEA:38175]
  hexadecan-1-ol + hexadecanoyl-CoA = hexadecyl hexadecanoate + CoA [RHEA:38167]
  1,2-di-(9Z-octadecenoyl)-glycerol + (9Z)-octadecenoate + H(+) = 1,2,3-tri-(9Z-octadecenoyl)-glycerol + H2O [RHEA:38379]
  all-trans-retinol + an acyl-CoA = an all-trans-retinyl ester + CoA [RHEA:11488]
  2-(9Z-octadecenoyl)-glycerol + hexadecanoyl-CoA = 1-hexadecanoyl-2-(9Z-octadecenoyl)-sn-glycerol + CoA [RHEA:38071]
  1,3-di-(9Z-octadecenoyl)-glycerol + (9Z)-octadecenoyl-CoA = 1,2,3-tri-(9Z-octadecenoyl)-glycerol + CoA [RHEA:38435]
  hexadecane-1,2-diol + hexadecanoyl-CoA = 2-hydroxyhexadecyl hexadecanoate + CoA [RHEA:38171]
Member: retinol O-fatty-acyltransferase (EC 2.3.1.76); diacylglycerol O-acyltransferase (EC 2.3.1.20). Genes: DGAT1 (A0A2K5R0H8)
  1-octadecanoyl-2-(5Z,8Z,11Z,14Z-eicosatetraenoyl)-sn-glycerol + (9Z)-octadecenoyl-CoA = 1-octadecanoyl-2-(5Z,8Z,11Z,14Z)-eicosatetraenoyl-3-(9Z)-octadecenoyl-sn-glycerol + CoA [RHEA:38307]
  all-trans-retinol + hexadecanoyl-CoA = all-trans-retinyl hexadecanoate + CoA [RHEA:38175]
  1,3-di-(9Z-octadecenoyl)-glycerol + (9Z)-octadecenoyl-CoA = 1,2,3-tri-(9Z-octadecenoyl)-glycerol + CoA [RHEA:38435]
  2,3-di-(9Z)-octadecenoyl-sn-glycerol + (9Z)-octadecenoyl-CoA = 1,2,3-tri-(9Z-octadecenoyl)-glycerol + CoA [RHEA:38439]
  1-O-(9Z-octadecyl)-3-(9Z-octadecenoyl)-glycerol + (9Z)-octadecenoyl-CoA = 1-O-(9Z-octadecenyl)-2,3-di-(9Z-octadecenoyl)glycerol + CoA [RHEA:55344]
  all-trans-retinol + an acyl-CoA = an all-trans-retinyl ester + CoA [RHEA:11488]
  1,2-di-(9Z-octadecenoyl)-glycerol + (9Z)-octadecenoate + H(+) = 1,2,3-tri-(9Z-octadecenoyl)-glycerol + H2O [RHEA:38379]
  2-(9Z-octadecenoyl)-glycerol + hexadecanoyl-CoA = 1-hexadecanoyl-2-(9Z-octadecenoyl)-sn-glycerol + CoA [RHEA:38071]
  2-(9Z-octadecenoyl)-glycerol + (9Z)-octadecenoyl-CoA = 1,2-di-(9Z-octadecenoyl)-sn-glycerol + CoA [RHEA:37911]
  1-(9Z-octadecenoyl)-glycerol + (9Z)-octadecenoyl-CoA = 1,2-di-(9Z-octadecenoyl)-glycerol + CoA [RHEA:37915]
  an acyl-CoA + a 1,2-diacyl-sn-glycerol = a triacyl-sn-glycerol + CoA [RHEA:10868]
  1,2-di-(9Z-octadecenoyl)-sn-glycerol + (9Z)-octadecenoyl-CoA = 1,2,3-tri-(9Z-octadecenoyl)-glycerol + CoA [RHEA:38219]
  hexadecan-1-ol + hexadecanoyl-CoA = hexadecyl hexadecanoate + CoA [RHEA:38167]
  13-cis-retinol + hexadecanoyl-CoA = 13-cis-retinyl hexadecanoate + CoA [RHEA:55296]
  hexadecane-1,2-diol + 2 hexadecanoyl-CoA = 1,2-O,O-dihexadecanoyl-1,2-hexadecanediol + 2 CoA [RHEA:38211]
  1,2-di-(9Z-octadecenoyl)-sn-glycerol + hexadecanoyl-CoA = 1,2-di-(9Z)-octadecenoyl-3-hexadecanoyl-sn-glycerol + CoA [RHEA:38163]
  1-O-(9Z-octadecenyl)-glycerol + (9Z)-octadecenoyl-CoA = 1-O-(9Z-octadecyl)-3-(9Z-octadecenoyl)-glycerol + CoA [RHEA:55340]
  hexadecane-1,2-diol + hexadecanoyl-CoA = 2-hydroxyhexadecyl hexadecanoate + CoA [RHEA:38171]
Member: diacylglycerol kinase (ATP) (EC 2.7.1.107). Genes: DGKK (A0A2K5PCJ0), DGKD (A0A2K5RGL0), DGKH (A0A2K5RTC9)
  1,2-di-(9Z-octadecenoyl)-sn-glycerol + ATP = 1,2-di-(9Z-octadecenoyl)-sn-glycero-3-phosphate + ADP + H(+) [RHEA:40327]
  a 1,2-diacyl-sn-glycerol + ATP = a 1,2-diacyl-sn-glycero-3-phosphate + ADP + H(+) [RHEA:10272]
Member: diacylglycerol kinase (ATP) (EC 2.7.1.107). Genes: DGKI (A0A2K5RKA3)
  1,2-di-(9Z-octadecenoyl)-sn-glycerol + ATP = 1,2-di-(9Z-octadecenoyl)-sn-glycero-3-phosphate + ADP + H(+) [RHEA:40327]
  a 1,2-diacyl-sn-glycerol + ATP = a 1,2-diacyl-sn-glycero-3-phosphate + ADP + H(+) [RHEA:10272]
  1-octadecanoyl-2-(5Z,8Z,11Z,14Z-eicosatetraenoyl)-sn-glycerol + ATP = 1-octadecanoyl-2-(5Z,8Z,11Z,14Z-eicosatetraenoyl)-sn-glycero-3-phosphate + ADP + H(+) [RHEA:40323]
Member: diacylglycerol kinase (ATP) (EC 2.7.1.107). Genes: DGKE (A0A2K5PXP3)
  1,2-di-(9Z-octadecenoyl)-sn-glycerol + ATP = 1,2-di-(9Z-octadecenoyl)-sn-glycero-3-phosphate + ADP + H(+) [RHEA:40327]
  a 1,2-diacyl-sn-glycerol + ATP = a 1,2-diacyl-sn-glycero-3-phosphate + ADP + H(+) [RHEA:10272]
  1-octadecanoyl-2-(5Z,8Z,11Z,14Z-eicosatetraenoyl)-sn-glycerol + ATP = 1-octadecanoyl-2-(5Z,8Z,11Z,14Z-eicosatetraenoyl)-sn-glycero-3-phosphate + ADP + H(+) [RHEA:40323]
  1-octadecanoyl-2-(9Z,12Z)-octadecadienoyl-sn-glycerol + ATP = 1-octadecanoyl-2-(9Z,12Z-octadecadienoyl)-sn-glycero-3-phosphate + ADP + H(+) [RHEA:40339]
  1,2-di-(5Z,8Z,11Z,14Z)-eicosatetraenoyl-sn-glycerol + ATP = 1,2-di-(5Z,8Z,11Z,14Z)-eicosatetraenoyl-sn-glycero-3-phosphate + ADP + H(+) [RHEA:40351]
  1-hexadecanoyl-2-(5Z,8Z,11Z,14Z-eicosatetraenoyl)-sn-glycerol + ATP = 1-hexadecanoyl-2-(5Z,8Z,11Z,14Z-eicosatetraenoyl)-sn-glycero-3-phosphate + ADP + H(+) [RHEA:40335]
  1-eicosanoyl-2-(5Z,8Z,11Z,14Z)-eicosatetraenoyl-sn-glycerol + ATP = 1-eicosanoyl-2-(5Z,8Z,11Z,14Z)-eicosatetraenoyl-sn-glycero-3-phosphate + ADP + H(+) [RHEA:40331]
  1,2-di-(9Z,12Z-octadecadienoyl)-sn-glycerol + ATP = 1,2-di-(9Z,12Z-octadecadienoyl)-sn-glycero-3-phosphate + ADP + H(+) [RHEA:40355]
Member: diacylglycerol kinase (ATP) (EC 2.7.1.107). Genes: DGKB (A0A2K5QG66), DGKG (A0A2K5R3J2)
  1,2-di-(9Z-octadecenoyl)-sn-glycerol + ATP = 1,2-di-(9Z-octadecenoyl)-sn-glycero-3-phosphate + ADP + H(+) [RHEA:40327]
  a 1,2-diacyl-sn-glycerol + ATP = a 1,2-diacyl-sn-glycero-3-phosphate + ADP + H(+) [RHEA:10272]
  1-octadecanoyl-2-(5Z,8Z,11Z,14Z-eicosatetraenoyl)-sn-glycerol + ATP = 1-octadecanoyl-2-(5Z,8Z,11Z,14Z-eicosatetraenoyl)-sn-glycero-3-phosphate + ADP + H(+) [RHEA:40323]
  1,2-didecanoyl-sn-glycerol + ATP = 1,2-didecanoyl-sn-glycero-3-phosphate + ADP + H(+) [RHEA:43428]
Member: diacylglycerol kinase (ATP) (EC 2.7.1.107); alkylglycerol kinase (EC 2.7.1.93). Genes: DGKA (A0A2K5RVL6)
  1,2-di-(9Z-octadecenoyl)-sn-glycerol + ATP = 1,2-di-(9Z-octadecenoyl)-sn-glycero-3-phosphate + ADP + H(+) [RHEA:40327]
  a 1,2-diacyl-sn-glycerol + ATP = a 1,2-diacyl-sn-glycero-3-phosphate + ADP + H(+) [RHEA:10272]
  1-octadecanoyl-2-(5Z,8Z,11Z,14Z-eicosatetraenoyl)-sn-glycerol + ATP = 1-octadecanoyl-2-(5Z,8Z,11Z,14Z-eicosatetraenoyl)-sn-glycero-3-phosphate + ADP + H(+) [RHEA:40323]
  1,2-didecanoyl-sn-glycerol + ATP = 1,2-didecanoyl-sn-glycero-3-phosphate + ADP + H(+) [RHEA:43428]
  a 1-O-alkyl-sn-glycerol + ATP = a 1-O-alkyl-sn-glycero-3-phosphate + ADP + H(+) [RHEA:16937]
  1-O-alkyl-2-acyl-sn-glycerol + ATP = 1-O-alkyl-2-acyl-sn-glycero-3-phosphate + ADP + H(+) [RHEA:44072]
  1-O-hexadecyl-2-acetyl-sn-glycerol + ATP = 1-O-hexadecyl-2-acetyl-sn-glycero-3-phosphate + ADP + H(+) [RHEA:41676]
  1-O-hexadecyl-sn-glycerol + ATP = 1-O-hexadecyl-sn-glycero-3-phosphate + ADP + H(+) [RHEA:41672]
  1-O-hexadecyl-2-(5Z,8Z,11Z,14Z-eicosatetraenoyl)-sn-glycerol + ATP = 1-O-hexadecyl-2-(5Z,8Z,11Z,14Z-eicosatetraenoyl)-sn-glycero-3-phosphate + ADP + H(+) [RHEA:40403]
  1-hexadecanoyl-2-(9Z-octadecenoyl)-sn-glycerol + ATP = 1-hexadecanoyl-2-(9Z-octadecenoyl)-sn-glycero-3-phosphate + ADP + H(+) [RHEA:43416]
  1-O-hexadecyl-2-(9Z-octadecenoyl)-sn-glycerol + ATP = 1-O-hexadecyl-2-(9Z-octadecenoyl)-sn-glycero-3-phosphate + ADP + H(+) [RHEA:40407]
  1,2-dihexadecanoyl-sn-glycerol + ATP = 1,2-dihexadecanoyl-sn-glycero-3-phosphate + ADP + H(+) [RHEA:63324]
  2-(9Z-octadecenoyl)-glycerol + ATP = 2-(9Z-octadecenoyl)-sn-glycero-3-phosphate + ADP + H(+) [RHEA:63328]
Member: diacylglycerol kinase (ATP) (EC 2.7.1.107). Genes: DGKG (A0A2K5R3G9)
  1,2-di-(9Z-octadecenoyl)-sn-glycerol + ATP = 1,2-di-(9Z-octadecenoyl)-sn-glycero-3-phosphate + ADP + H(+) [RHEA:40327]
  a 1,2-diacyl-sn-glycerol + ATP = a 1,2-diacyl-sn-glycero-3-phosphate + ADP + H(+) [RHEA:10272]
  1-octadecanoyl-2-(5Z,8Z,11Z,14Z-eicosatetraenoyl)-sn-glycerol + ATP = 1-octadecanoyl-2-(5Z,8Z,11Z,14Z-eicosatetraenoyl)-sn-glycero-3-phosphate + ADP + H(+) [RHEA:40323]
  1,2-didecanoyl-sn-glycerol + ATP = 1,2-didecanoyl-sn-glycero-3-phosphate + ADP + H(+) [RHEA:43428]
  1-octadecanoyl-2-(9Z,12Z)-octadecadienoyl-sn-glycerol + ATP = 1-octadecanoyl-2-(9Z,12Z-octadecadienoyl)-sn-glycero-3-phosphate + ADP + H(+) [RHEA:40339]
Member: diacylglycerol kinase (ATP) (EC 2.7.1.107); alkylglycerol kinase (EC 2.7.1.93). Genes: DGKA (A0A2K5RVT8)
  1,2-di-(9Z-octadecenoyl)-sn-glycerol + ATP = 1,2-di-(9Z-octadecenoyl)-sn-glycero-3-phosphate + ADP + H(+) [RHEA:40327]
  a 1,2-diacyl-sn-glycerol + ATP = a 1,2-diacyl-sn-glycero-3-phosphate + ADP + H(+) [RHEA:10272]
  1-octadecanoyl-2-(5Z,8Z,11Z,14Z-eicosatetraenoyl)-sn-glycerol + ATP = 1-octadecanoyl-2-(5Z,8Z,11Z,14Z-eicosatetraenoyl)-sn-glycero-3-phosphate + ADP + H(+) [RHEA:40323]
  1,2-didecanoyl-sn-glycerol + ATP = 1,2-didecanoyl-sn-glycero-3-phosphate + ADP + H(+) [RHEA:43428]
  1-O-hexadecyl-2-acetyl-sn-glycerol + ATP = 1-O-hexadecyl-2-acetyl-sn-glycero-3-phosphate + ADP + H(+) [RHEA:41676]
  a 1-O-alkyl-sn-glycerol + ATP = a 1-O-alkyl-sn-glycero-3-phosphate + ADP + H(+) [RHEA:16937]
  1-O-hexadecyl-sn-glycerol + ATP = 1-O-hexadecyl-sn-glycero-3-phosphate + ADP + H(+) [RHEA:41672]
  1-O-alkyl-2-acyl-sn-glycerol + ATP = 1-O-alkyl-2-acyl-sn-glycero-3-phosphate + ADP + H(+) [RHEA:44072]
  1-O-hexadecyl-2-(9Z-octadecenoyl)-sn-glycerol + ATP = 1-O-hexadecyl-2-(9Z-octadecenoyl)-sn-glycero-3-phosphate + ADP + H(+) [RHEA:40407]
  1-O-hexadecyl-2-(5Z,8Z,11Z,14Z-eicosatetraenoyl)-sn-glycerol + ATP = 1-O-hexadecyl-2-(5Z,8Z,11Z,14Z-eicosatetraenoyl)-sn-glycero-3-phosphate + ADP + H(+) [RHEA:40403]
  1-hexadecanoyl-2-(9Z-octadecenoyl)-sn-glycerol + ATP = 1-hexadecanoyl-2-(9Z-octadecenoyl)-sn-glycero-3-phosphate + ADP + H(+) [RHEA:43416]
  2-(9Z-octadecenoyl)-glycerol + ATP = 2-(9Z-octadecenoyl)-sn-glycero-3-phosphate + ADP + H(+) [RHEA:63328]
  1,2-dihexadecanoyl-sn-glycerol + ATP = 1,2-dihexadecanoyl-sn-glycero-3-phosphate + ADP + H(+) [RHEA:63324]
Member: diacylglycerol kinase (ATP) (EC 2.7.1.107); alkylglycerol kinase (EC 2.7.1.93). Genes: DGKZ (A0A2K5QS09)
  1,2-di-(9Z-octadecenoyl)-sn-glycerol + ATP = 1,2-di-(9Z-octadecenoyl)-sn-glycero-3-phosphate + ADP + H(+) [RHEA:40327]
  a 1,2-diacyl-sn-glycerol + ATP = a 1,2-diacyl-sn-glycero-3-phosphate + ADP + H(+) [RHEA:10272]
  1-octadecanoyl-2-(5Z,8Z,11Z,14Z-eicosatetraenoyl)-sn-glycerol + ATP = 1-octadecanoyl-2-(5Z,8Z,11Z,14Z-eicosatetraenoyl)-sn-glycero-3-phosphate + ADP + H(+) [RHEA:40323]
  1,2-didecanoyl-sn-glycerol + ATP = 1,2-didecanoyl-sn-glycero-3-phosphate + ADP + H(+) [RHEA:43428]
  1-O-hexadecyl-2-acetyl-sn-glycerol + ATP = 1-O-hexadecyl-2-acetyl-sn-glycero-3-phosphate + ADP + H(+) [RHEA:41676]
  1-O-alkyl-2-acyl-sn-glycerol + ATP = 1-O-alkyl-2-acyl-sn-glycero-3-phosphate + ADP + H(+) [RHEA:44072]
  1-O-hexadecyl-sn-glycerol + ATP = 1-O-hexadecyl-sn-glycero-3-phosphate + ADP + H(+) [RHEA:41672]
  a 1-O-alkyl-sn-glycerol + ATP = a 1-O-alkyl-sn-glycero-3-phosphate + ADP + H(+) [RHEA:16937]
  1-O-hexadecyl-2-(9Z-octadecenoyl)-sn-glycerol + ATP = 1-O-hexadecyl-2-(9Z-octadecenoyl)-sn-glycero-3-phosphate + ADP + H(+) [RHEA:40407]
  1-O-hexadecyl-2-(5Z,8Z,11Z,14Z-eicosatetraenoyl)-sn-glycerol + ATP = 1-O-hexadecyl-2-(5Z,8Z,11Z,14Z-eicosatetraenoyl)-sn-glycero-3-phosphate + ADP + H(+) [RHEA:40403]
  1-hexadecanoyl-2-(9Z-octadecenoyl)-sn-glycerol + ATP = 1-hexadecanoyl-2-(9Z-octadecenoyl)-sn-glycero-3-phosphate + ADP + H(+) [RHEA:43416]
  1,2-di-(5Z,8Z,11Z,14Z)-eicosatetraenoyl-sn-glycerol + ATP = 1,2-di-(5Z,8Z,11Z,14Z)-eicosatetraenoyl-sn-glycero-3-phosphate + ADP + H(+) [RHEA:40351]
  1-eicosanoyl-2-(5Z,8Z,11Z,14Z)-eicosatetraenoyl-sn-glycerol + ATP = 1-eicosanoyl-2-(5Z,8Z,11Z,14Z)-eicosatetraenoyl-sn-glycero-3-phosphate + ADP + H(+) [RHEA:40331]
  1-hexadecanoyl-2-(5Z,8Z,11Z,14Z-eicosatetraenoyl)-sn-glycerol + ATP = 1-hexadecanoyl-2-(5Z,8Z,11Z,14Z-eicosatetraenoyl)-sn-glycero-3-phosphate + ADP + H(+) [RHEA:40335]
  1,2-ditetradecanoyl-sn-glycerol + ATP = 1,2-ditetradecanoyl-sn-glycero-3-phosphate + ADP + H(+) [RHEA:43444]
  1-(9Z-octadecenoyl)-2-hexadecanoyl-sn-glycerol + ATP = 1-(9Z)-octadecenoyl-2-hexadecanoyl-sn-glycero-3-phosphate + ADP + H(+) [RHEA:43420]
  1-octadecanoyl-2-(4Z,7Z,10Z,13Z,16Z,19Z-docosahexaenoyl)-sn-glycerol + ATP = 1-octadecanoyl-2-(4Z,7Z,10Z,13Z,16Z,19Z-docosahexaenoyl)-sn-glycero-3-phosphate + ADP + H(+) [RHEA:40359]
  1-octadecanoyl-2-(9Z-octadecenoyl)-sn-glycerol + ATP = 1-octadecanoyl-2-(9Z-octadecenoyl)-sn-glycero-3-phosphate + ADP + H(+) [RHEA:43424]
Member: diacylglycerol kinase (ATP) (EC 2.7.1.107); alkylglycerol kinase (EC 2.7.1.93). Genes: DGKZ (A0A2K5QS34)
  1,2-di-(9Z-octadecenoyl)-sn-glycerol + ATP = 1,2-di-(9Z-octadecenoyl)-sn-glycero-3-phosphate + ADP + H(+) [RHEA:40327]
  a 1,2-diacyl-sn-glycerol + ATP = a 1,2-diacyl-sn-glycero-3-phosphate + ADP + H(+) [RHEA:10272]
  1-octadecanoyl-2-(5Z,8Z,11Z,14Z-eicosatetraenoyl)-sn-glycerol + ATP = 1-octadecanoyl-2-(5Z,8Z,11Z,14Z-eicosatetraenoyl)-sn-glycero-3-phosphate + ADP + H(+) [RHEA:40323]
  1,2-didecanoyl-sn-glycerol + ATP = 1,2-didecanoyl-sn-glycero-3-phosphate + ADP + H(+) [RHEA:43428]
  1-O-alkyl-2-acyl-sn-glycerol + ATP = 1-O-alkyl-2-acyl-sn-glycero-3-phosphate + ADP + H(+) [RHEA:44072]
  a 1-O-alkyl-sn-glycerol + ATP = a 1-O-alkyl-sn-glycero-3-phosphate + ADP + H(+) [RHEA:16937]
  1-O-hexadecyl-2-acetyl-sn-glycerol + ATP = 1-O-hexadecyl-2-acetyl-sn-glycero-3-phosphate + ADP + H(+) [RHEA:41676]
  1-O-hexadecyl-sn-glycerol + ATP = 1-O-hexadecyl-sn-glycero-3-phosphate + ADP + H(+) [RHEA:41672]
  1-O-hexadecyl-2-(5Z,8Z,11Z,14Z-eicosatetraenoyl)-sn-glycerol + ATP = 1-O-hexadecyl-2-(5Z,8Z,11Z,14Z-eicosatetraenoyl)-sn-glycero-3-phosphate + ADP + H(+) [RHEA:40403]
  1-hexadecanoyl-2-(9Z-octadecenoyl)-sn-glycerol + ATP = 1-hexadecanoyl-2-(9Z-octadecenoyl)-sn-glycero-3-phosphate + ADP + H(+) [RHEA:43416]
  1-O-hexadecyl-2-(9Z-octadecenoyl)-sn-glycerol + ATP = 1-O-hexadecyl-2-(9Z-octadecenoyl)-sn-glycero-3-phosphate + ADP + H(+) [RHEA:40407]
  1,2-di-(5Z,8Z,11Z,14Z)-eicosatetraenoyl-sn-glycerol + ATP = 1,2-di-(5Z,8Z,11Z,14Z)-eicosatetraenoyl-sn-glycero-3-phosphate + ADP + H(+) [RHEA:40351]
  1-hexadecanoyl-2-(5Z,8Z,11Z,14Z-eicosatetraenoyl)-sn-glycerol + ATP = 1-hexadecanoyl-2-(5Z,8Z,11Z,14Z-eicosatetraenoyl)-sn-glycero-3-phosphate + ADP + H(+) [RHEA:40335]
  1-eicosanoyl-2-(5Z,8Z,11Z,14Z)-eicosatetraenoyl-sn-glycerol + ATP = 1-eicosanoyl-2-(5Z,8Z,11Z,14Z)-eicosatetraenoyl-sn-glycero-3-phosphate + ADP + H(+) [RHEA:40331]
  1-octadecanoyl-2-(9Z-octadecenoyl)-sn-glycerol + ATP = 1-octadecanoyl-2-(9Z-octadecenoyl)-sn-glycero-3-phosphate + ADP + H(+) [RHEA:43424]
  1,2-ditetradecanoyl-sn-glycerol + ATP = 1,2-ditetradecanoyl-sn-glycero-3-phosphate + ADP + H(+) [RHEA:43444]
  1-(9Z-octadecenoyl)-2-hexadecanoyl-sn-glycerol + ATP = 1-(9Z)-octadecenoyl-2-hexadecanoyl-sn-glycero-3-phosphate + ADP + H(+) [RHEA:43420]
  1-octadecanoyl-2-(4Z,7Z,10Z,13Z,16Z,19Z-docosahexaenoyl)-sn-glycerol + ATP = 1-octadecanoyl-2-(4Z,7Z,10Z,13Z,16Z,19Z-docosahexaenoyl)-sn-glycero-3-phosphate + ADP + H(+) [RHEA:40359]
Member: diacylglycerol kinase (ATP) (EC 2.7.1.107); acylglycerol kinase (EC 2.7.1.94); ceramide kinase (EC 2.7.1.138). Genes: AGK (A0A2K5S9U1)
  1,2-di-(9Z-octadecenoyl)-sn-glycerol + ATP = 1,2-di-(9Z-octadecenoyl)-sn-glycero-3-phosphate + ADP + H(+) [RHEA:40327]
  a 1,2-diacyl-sn-glycerol + ATP = a 1,2-diacyl-sn-glycero-3-phosphate + ADP + H(+) [RHEA:10272]
  1-(9Z-octadecenoyl)-sn-glycerol + ATP = 1-(9Z-octadecenoyl)-sn-glycero-3-phosphate + ADP + H(+) [RHEA:41079]
  a monoacylglycerol + ATP = a monoacyl-sn-glycero-3-phosphate + ADP + H(+) [RHEA:19293]
  1-hexadecanoyl-sn-glycerol + ATP = 1-hexadecanoyl-sn-glycero-3-phosphate + ADP + H(+) [RHEA:43308]
  N-(hexanoyl)sphing-4-enine + ATP = N-hexanoylsphing-4-enine 1-phosphate + ADP + H(+) [RHEA:43312]
  2-(5Z,8Z,11Z,14Z-eicosatetraenoyl)-glycerol + ATP = 2-(5Z,8Z,11Z,14Z-eicosatetraenoyl)-sn-glycero-3-phosphate + ADP + H(+) [RHEA:43316]
  an N-acylsphing-4-enine + ATP = an N-acylsphing-4-enine 1-phosphate + ADP + H(+) [RHEA:17929]
  a 2-acylglycerol + ATP = a 2-acyl-sn-glycerol 3-phosphate + ADP + H(+) [RHEA:39847]
  a 1-acyl-sn-glycerol + ATP = a 1-acyl-sn-glycero-3-phosphate + ADP + H(+) [RHEA:33747]
  1-(5Z,8Z,11Z,14Z-eicosatetraenoyl)-sn-glycerol + ATP = 1-(5Z,8Z,11Z,14Z-eicosatetraenoyl)-sn-glycero-3-phosphate + ADP + H(+) [RHEA:43328]
